Solute transport > carrier-mediated transport > BART superfamily
Beta vulgaris, MapMan bin assignment (PLAZA 5.0)

Identifier: 24.2.5
Parent bin: Solute transport > carrier-mediated transport
Child terms with annotated genes: Solute transport > carrier-mediated transport > BART superfamily > BASS family (7); Solute transport > carrier-mediated transport > BART superfamily > AEC family (19)

Solute transport > carrier-mediated transport > BART superfamily > BASS family (7):
EL10Ac4g08437, EL10Ac4g08445, EL10Ac5g10622, EL10Ac5g12655, EL10Ac7g15813, EL10Ac8g18562, EL10As25g24233

Solute transport > carrier-mediated transport > BART superfamily > AEC family (19):
EL10Ac2g04510 EL10Ac3g07015 EL10Ac3g07252 EL10Ac3g07253 EL10Ac4g09684 EL10Ac4g09685 EL10Ac4g09686 EL10Ac4g09980 EL10Ac5g11546 EL10Ac6g14247 EL10Ac6g14715 EL10Ac6g14718 EL10Ac6g15039 EL10Ac6g15159 EL10Ac7g17143 EL10Ac7g18102 EL10Ac7g18103 EL10Ac8g19282 EL10Ac8g20141
